Organism: Mycobacterium avium subsp. hominissuis. Proteins placed by automatic annotation (unreviewed entries).

Member: 2-phospho-L-lactate transferase (EC 2.7.8.28). Genes: fbiA (DFS55_05330, A0A2A3L0F4)
  enolpyruvoyl-2-diphospho-5'-guanosine + 7,8-didemethyl-8-hydroxy-5-deazariboflavin = dehydro coenzyme F420-0 + GMP + H(+) [RHEA:27510]
Member: phosphoenolpyruvate guanylyltransferase (EC 2.7.7.105). Genes: cofC (DFS55_07460, A0A2A3L341)
  phosphoenolpyruvate + GTP + H(+) = enolpyruvoyl-2-diphospho-5'-guanosine + diphosphate [RHEA:30519]
Member: coenzyme F420-0:L-glutamate ligase (EC 6.3.2.31); coenzyme F420-1:gamma-L-glutamate ligase (EC 6.3.2.34); dehydro coenzyme F420 reductase (EC 1.3.8.17). Genes: fbiB (DFS55_05325, A0A2A3L0G4)
  oxidized coenzyme F420-0 + GTP + L-glutamate = oxidized coenzyme F420-1 + GDP + phosphate + H(+) [RHEA:30555]
  oxidized coenzyme F420-1 + GTP + L-glutamate = oxidized coenzyme F420-2 + GDP + phosphate + H(+) [RHEA:30523]
  oxidized coenzyme F420-0 + FMN + H(+) = dehydro coenzyme F420-0 + FMNH2 [RHEA:60360]
  oxidized coenzyme F420-(gamma-L-Glu)(n) + GTP + L-glutamate = oxidized coenzyme F420-(gamma-L-Glu)(n+1) + GDP + phosphate + H(+) [RHEA:51236]

Pathway: coenzyme F420 biosynthesis (cofactor biosynthesis) in Mycobacterium avium subsp. hominissuis.
